Organism: Gossypium armourianum. Proteins placed by automatic annotation (unreviewed entries).

Sub-pathway: 2-oxobutanoate from L-threonine
Step 1 of 1: threonine ammonia-lyase (EC 4.3.1.19). Genes: Goarm_014810 (A0A7J9J7H9)
  L-threonine = 2-oxobutanoate + NH4(+) [RHEA:22108]

Sub-pathway: L-isoleucine from 2-oxobutanoate
Step 1 of 4: acetolactate synthase (EC 2.2.1.6). Genes: Goarm_012312 (A0A7J9IZH5), Goarm_012311 (A0A7J9J292)
  2 pyruvate + H(+) = (2S)-2-acetolactate + CO2 [RHEA:25249]
Step 2 of 4: ketol-acid reductoisomerase (NADP(+)) (EC 1.1.1.86); ketol-acid reductoisomerase [NAD(P)(+)] (EC 1.1.1.383). Genes: Goarm_005217 (A0A7J9JZC8)
  (2R)-2,3-dihydroxy-3-methylbutanoate + NADP(+) = (2S)-2-acetolactate + NADPH + H(+) [RHEA:22068]
  (2R,3R)-2,3-dihydroxy-3-methylpentanoate + NADP(+) = (S)-2-ethyl-2-hydroxy-3-oxobutanoate + NADPH + H(+) [RHEA:13493]

Not placed at a step:
Other members. Genes: Goarm_018130 (A0A7J9IGP0), Goarm_000172 (A0A7J9K8Z0)

Pathway: L-isoleucine biosynthesis (amino-acid biosynthesis) in Gossypium armourianum.
